Organism: Xylanimonas ulmi. Proteins placed by automatic annotation (unreviewed entries).

Member: apolipoprotein N-acyltransferase (EC 2.3.1.269). Genes: lnt (EV386_1145, A0A4Q7LZK3)
  N-terminal S-1,2-diacyl-sn-glyceryl-L-cysteinyl-[lipoprotein] + a glycerophospholipid = N-acyl-S-1,2-diacyl-sn-glyceryl-L-cysteinyl-[lipoprotein] + a 2-acyl-sn-glycero-3-phospholipid + H(+) [RHEA:48228]

Pathway: lipoprotein biosynthesis (N-acyl transfer) (protein modification) in Xylanimonas ulmi.
